L-threonine biosynthesis in Oligella urethralis DNF00040

Class: Amino-acid biosynthesis. Proteins placed by automatic annotation (unreviewed entries).

Sub-pathway: L-threonine from L-aspartate
Step 1 of 5: aspartate kinase (EC 2.7.2.4). Genes: HMPREF2130_08225 (A0A095Z6B3)
  L-aspartate + ATP = 4-phospho-L-aspartate + ADP [RHEA:23776]
Step 2 of 5: aspartate-semialdehyde dehydrogenase (EC 1.2.1.11). Genes: asd (HMPREF2130_02020, A0A095ZAP0)
  L-aspartate 4-semialdehyde + phosphate + NADP(+) = 4-phospho-L-aspartate + NADPH + H(+) [RHEA:24284]
Step 4 of 5: homoserine kinase (EC 2.7.1.39). Genes: thrB (HMPREF2130_01995, A0A095ZAN6)
  L-homoserine + ATP = O-phospho-L-homoserine + ADP + H(+) [RHEA:13985]

Not placed at a step:
Other members. Genes: HMPREF2130_04005 (A0A095Z9I5)
